One subsystem of EMBL GEMs Colwellia aestuarii KCTC 12480, a genome-scale metabolic model of Colwellia aestuarii KCTC 12480: 4 reactions and 4 genes.
The model file names no subsystems; reactions are grouped by the subsystem or pathway that their identifiers have in BiGG, VMH, KEGG or MetaCyc, so a group may be only a fragment of its pathway.

reaction | equation | compartment | EC | gene rule | PMID
L-alanine dehydrogenase | L-Alanine + H2O + NAD+ → H+ + NADH + Ammonium + Pyruvate | cytosol | 1.4.1.1 | WP_077285979.1 | -
Ornithine transacetylase | N2-Acetyl-L-ornithine + L-Glutamate ⇌ N-Acetyl-L-glutamate + Ornithine | cytosol | 2.3.1.35 | WP_077285316.1 | -
Phenylacetate-CoA ligase (indoleacetate) | ATP + CoA + Indole 3 acetate → AMP + Diphosphate + S-2-(indol-3-yl)acetyl-CoA | cytosol | - | WP_077286809.1 | -
Phosphoserine:homoserine phosphotransferase | L-Homoserine + O-Phospho-L-serine → O-Phospho-L-homoserine + L-Serine | cytosol | - | WP_077283554.1 | -

Genes: WP_077285979.1, WP_077285316.1, WP_077286809.1, WP_077283554.1

Subsystem: Amino Acid Metabolism